# Taurine and hypotaurine metabolism - Pragia fontium
KEGG pathway pfq00430
Organism: Pragia fontium (Prokaryotes > Bacteria > Enterobacteria > Pragia)
Derived from the reference map by orthology, which does not show that the pathway is active here.
Class: Metabolism > Metabolism of other amino acids

Phosphate acetyltransferase-acetate kinase pathway, acetyl-CoA => acetate (module M00579, complete in this genome):
1. Acetyl-CoA <=> Acetyl phosphate. Acetyl-CoA + Orthophosphate <=> CoA + Acetyl phosphate (R00230, EC 2.3.1.8). Catalysed by phosphate acetyltransferase: QQ39_12185; putative phosphotransacetylase: QQ39_10960.
2. Acetyl phosphate <=> Acetate. ATP + Acetate <=> ADP + Acetyl phosphate (R00315, EC 2.7.2.1). Catalysed by acetate kinase: QQ39_12180.

Further reactions:
* Taurine => 5-L-Glutamyl-taurine. (5-L-Glutamyl)-peptide + Taurine <=> Peptide + 5-L-Glutamyl-taurine (R01687, EC 2.3.2.2). Catalysed by gamma-glutamyltranspeptidase / glutathione hydrolase: ggt (QQ39_00375).

Modules complete in this genome:
* Phosphate acetyltransferase-acetate kinase pathway, acetyl-CoA => acetate (M00579)
